RNA polymerase - Halothermothrix orenii
KEGG pathway hor03020
Organism: Halothermothrix orenii (Prokaryotes > Bacteria > Clostridia > Halothermothrix)
Derived from the reference map by orthology, which does not show that the pathway is active here.
Class: Genetic Information Processing > Transcription

Genes:
- Hore_01090: DNA-directed RNA polymerase, beta subunit [K03043; EC 2.7.7.6]
- Hore_01100: DNA-directed RNA polymerase, beta' subunit [K03046; EC 2.7.7.6]
- Hore_01450: DNA-directed RNA polymerase, alpha subunit [K03040; EC 2.7.7.6]
- Hore_09820: DNA-directed RNA polymerase, omega subunit [K03060; EC 2.7.7.6]
